Organism: Hordeum vulgare

Inferred computationally, by protein orthology, from the curated rice pathway; names of forms and residue numbers follow that pathway's proteins.

Steps (the source gives no order):

1. Degradation of isopentenyladenine
H+ + H2O + FAD + isopentenyladenine => FADH2 + 3-methyl-2-butenal + Adenine
Compartment: endoplasmic reticulum lumen
Catalyst: CKX3 (LOC123431501), cytokinin dehydrogenase activity (EC 1.5.99.12)
Where:
  isopentenyladenine = N(6)-dimethylallyladenine
  3-methyl-2-butenal = 3-methylbut-2-enal

2. Degradation of trans-zeatin
H+ + H2O + FAD + trans-zeatin => FADH2 + Adenine + 3-methyl-4-trans-hydroxy-2-butenal
Compartment: endoplasmic reticulum lumen

3. Degradation of trans-zeatin riboside
H+ + H2O + FAD + trans-zeatin riboside => FADH2 + adenosine + 3-methyl-4-trans-hydroxy-2-butenal
Compartment: endoplasmic reticulum lumen
Where:
  trans-zeatin riboside = 9-ribosyl-trans-zeatin

Genes (1): LOC123431501

These steps make up the pathway: Regulation of lemma joint development and leaf angle by cytokinin
Plant Reactome R-HVU-9828944; GO: gravitropism (GO:0009630)

Parent pathway: Shoot gravitropism: development, growth, and architecture of shoot in response to gravity